2817477.3 (emmamglass/ProbioticsAndWomensHealth): Pyrimidine metabolism
Organism: Bacillus paramobilis
75 reactions and 98 genes.
The model file names no subsystems; reactions are grouped by the subsystem or pathway that their identifiers have in BiGG, VMH, KEGG or MetaCyc, so a group may be only a fragment of its pathway.
Identifiers like bcz:pE33L466_0262 are KEGG genes, often of other species, which seem to stand in for this genome's matching genes.

1. 5,6-Dihydrouracil:NAD+ oxidoreductase (rxn00719_c), EC 1.3.1.1
   Hydrouracil + NAD <=> Uracil + NADH + H+  (cytosol)
   Genes: bcz:pE33L466_0262 or anm:GFC28_991

2. deoxyuridine:orthophosphate 2-deoxy-D-ribosyltransferase (rxn01799_c), EC 2.4.2.1, 2.4.2.23, 2.4.2.3
   Phosphate + Deoxyuridine <=> Uracil + deoxyribose-1-phosphate  (cytosol)
   Genes: bcz:BCE33L3842 or olo:ADJ70_08330 or ban:BA_1483 or btm:MC28_3379 or bca:BCE_1977

3. Uridine:Phosphate Alpha-D-Ribosyltransferase (rxn01366_c), EC 2.4.2.2, 2.4.2.3
   Phosphate + Uridine <=> Ribose 1-phosphate + Uracil  (cytosol)
   Genes: bcz:BCE33L3842 or bca:BCE_1977

4. UMP diphosphorylase (rxn29942_c), EC 2.4.2.9
   Uracil + PRPP => PPi + H+ + UMP  (cytosol)
   Genes: bwd:CT694_20935 or ban:BA_5557

5. ITP:uridine 5'-phosphotransferase (rxn00715_c), EC 2.7.1.48
   ITP + Uridine <=> IDP + UMP + H+  (cytosol)
   Genes: bti:BTG_03455 or btf:YBT020_15215 or bwd:CT694_23525 or bwd:CT694_16060 or dva:DAD186_15460 or bti:BTG_06975 or bcx:BCA_3232

6. ITP:cytidine 5'-phosphotransferase (rxn00707_c), EC 2.7.1.48
   ITP + Cytidine <=> CMP + H+ + IDP  (cytosol)
   Genes: bti:BTG_03455 or btf:YBT020_15215 or bwd:CT694_23525 or bwd:CT694_16060 or dva:DAD186_15460 or bti:BTG_06975 or bcx:BCA_3232

7. dUTP:uridine 5'-phosphotransferase (rxn01679_c), EC 2.7.1.48
   dUTP + Uridine <=> dUDP + H+ + UMP  (cytosol)
   Genes: bti:BTG_03455 or btf:YBT020_15215 or bwd:CT694_23525 or bwd:CT694_16060 or dva:DAD186_15460 or bti:BTG_06975 or bcx:BCA_3232

8. dGTP:uridine 5'-phosphotransferase (rxn01370_c), EC 2.7.1.48
   dGTP + Uridine <=> dGDP + H+ + UMP  (cytosol)
   Genes: bti:BTG_03455 or btf:YBT020_15215 or bwd:CT694_23525 or bwd:CT694_16060 or dva:DAD186_15460 or bti:BTG_06975 or bcx:BCA_3232

9. GTP:uridine 5'-phosphotransferase (rxn38833_c), EC 2.7.1.48
   GTP + Uridine <=> GDP + H+ + UMP  (cytosol)
   Genes: bti:BTG_03455 or btf:YBT020_15215 or bwd:CT694_23525 or bwd:CT694_16060 or dva:DAD186_15460 or bti:BTG_06975 or bcx:BCA_3232

10. UTP:uridine 5'-phosphotransferase (rxn00712_c), EC 2.7.1.48
   UTP + Uridine <=> UDP + H+ + UMP  (cytosol)
   Genes: bti:BTG_03455 or btf:YBT020_15215 or bwd:CT694_23525 or bwd:CT694_16060 or dva:DAD186_15460 or bti:BTG_06975 or bcx:BCA_3232

11. dCTP:uridine 5'-phosphotransferase (rxn01674_c), EC 2.7.1.48
   Uridine + dCTP <=> H+ + UMP + dCDP  (cytosol)
   Genes: bti:BTG_03455 or btf:YBT020_15215 or bwd:CT694_23525 or bwd:CT694_16060 or dva:DAD186_15460 or bti:BTG_06975 or bcx:BCA_3232

12. dTTP:uridine 5'-phosphotransferase (rxn01516_c), EC 2.7.1.48
   Uridine + TTP <=> H+ + UMP + dTDP  (cytosol)
   Genes: bti:BTG_03455 or btf:YBT020_15215 or bwd:CT694_23525 or bwd:CT694_16060 or dva:DAD186_15460 or bti:BTG_06975 or bcx:BCA_3232

13. ATP:uridine 5'-phosphotransferase (rxn38831_c), EC 2.7.1.48
   ATP + Uridine <=> ADP + H+ + UMP  (cytosol)
   Genes: bti:BTG_03455 or btf:YBT020_15215 or bwd:CT694_23525 or bwd:CT694_16060 or dva:DAD186_15460 or bti:BTG_06975 or bcx:BCA_3232

14. dATP:uridine 5'-phosphotransferase (rxn01129_c), EC 2.7.1.48
   dATP + Uridine <=> H+ + UMP + dADP  (cytosol)
   Genes: bti:BTG_03455 or btf:YBT020_15215 or bwd:CT694_23525 or bwd:CT694_16060 or dva:DAD186_15460 or bti:BTG_06975 or bcx:BCA_3232

15. Rxnqt-4150 (rxn31059_c), EC 3.1.3.5
   H2O + UMP => Phosphate + Uridine  (cytosol)
   Genes: fpla:A4U99_16375 or bcg:BCG9842_B2091 or gen:GM3709_2910 or bthv:CQJ30_17140 or bcef:BcrFT9_03970 or ppol:X809_07520 or saal:L336_0365 or ban:BA_3162 or bana:BARAN1_0251 or bcg:BCG9842_B1027

16. Cytidine Deaminase (rxn33463_c), EC 3.5.4.5
   H2O + H+ + Cytidine <=> NH3 + Uridine  (cytosol)
   Genes: bwd:CT694_15210 or btf:YBT020_09870 or ban:BA_4525 or bwd:CT694_18230

17. Ump Kinase (rxn32095_c), EC 2.7.4.14, 2.7.4.22, 2.7.4.4
   ATP + H+ + UMP <=> ADP + UDP  (cytosol)
   Genes: bwd:CT694_09595 or bwd:CT694_20595 or bca:BCE_1623

18. dATP:cytidine 5'-phosphotransferase (rxn01128_c), EC 2.7.1.48
   dATP + Cytidine <=> dADP + CMP + H+  (cytosol)
   Genes: bti:BTG_03455 or btf:YBT020_15215 or bwd:CT694_23525 or bwd:CT694_16060 or dva:DAD186_15460 or bti:BTG_06975 or bcx:BCA_3232

19. dTTP:cytidine 5'-phosphotransferase (rxn01515_c), EC 2.7.1.48
   TTP + Cytidine <=> CMP + H+ + dTDP  (cytosol)
   Genes: bti:BTG_03455 or btf:YBT020_15215 or bwd:CT694_23525 or bwd:CT694_16060 or dva:DAD186_15460 or bti:BTG_06975 or bcx:BCA_3232

20. Thymidylate Kinase (rxn33672_c), EC 2.7.4.12, 2.7.4.13, 2.7.4.9
   ATP + H+ + dTMP <=> ADP + dTDP  (cytosol)
   Genes: fri:FraEuI1c_0317 or bsd:BLASA_0568 or eke:EK0264_12040 or bwd:CT694_00190 or erz:ER308_07000 or now:GBF35_50540 or abam:B1s21122_00345 or euz:DVS28_a4362

21. Dtdp Phosphotransferase (rxn32898_c), EC 2.7.4.6
   ATP + dTDP <=> ADP + TTP  (cytosol)
   Genes: bcer:BCK_00800

22. dCTP:cytidine 5'-phosphotransferase (rxn01705_c), EC 2.7.1.48
   dCTP + Cytidine <=> CMP + dCDP + H+  (cytosol)
   Genes: bti:BTG_03455 or btf:YBT020_15215 or bwd:CT694_23525 or bwd:CT694_16060 or dva:DAD186_15460 or bti:BTG_06975 or bcx:BCA_3232

23. 2'-Deoxycytidine diphosphate:oxidized-thioredoxin 2'-oxidoreductase (rxn30430_c), EC 1.17.4.1
   CDP + trdrd <=> H2O + dCDP + trdox  (cytosol)
   Genes: bcr:BCAH187_A1510 or bcg:BCG9842_B3937 or pzi:CWO85_01355 or bcz:BCE33L1242

24. Dcdp Phosphotransferase (rxn32308_c), EC 2.7.4.6
   ATP + dCDP <=> ADP + dCTP  (cytosol)
   Genes: bcer:BCK_00800

25. Cytidylate Kinase (rxn28376_c), EC 2.7.4.14, 2.7.4.25
   ATP + H+ + dCMP <=> ADP + dCDP  (cytosol)
   Genes: bca:BCE_1623

26. Thioredoxin Reductase (Nadph) (rxn32758_c), EC 1.6.4.5, 1.8.1.9
   NADPH + H+ + trdox <=> NADP + trdrd  (cytosol)
   Genes: mauu:NCTC10437_03774 or bty:Btoyo_2362 or myz:BK054_01695 or bcef:BcrFT9_01273 or tfa:BW733_11380 or bprs:CK3_07190 or bon:A361_27325 or hcv:FTV88_2844 or bts:Btus_0360 or ccyn:CGC48_08115 or yti:FNA67_14285 or taci:TDSAC_0959

27. 2'-Deoxyuridine 5'-diphosphate:oxidized-thioredoxin (rxn30431_c), EC 1.17.4.1
   UDP + trdrd <=> H2O + dUDP + trdox  (cytosol)
   Genes: bcr:BCAH187_A1510 or bcg:BCG9842_B3937 or pzi:CWO85_01355 or bcz:BCE33L1242

28. dUTP:cytidine 5'-phosphotransferase (rxn01706_c), EC 2.7.1.48
   dUTP + Cytidine <=> CMP + H+ + dUDP  (cytosol)
   Genes: bti:BTG_03455 or btf:YBT020_15215 or bwd:CT694_23525 or bwd:CT694_16060 or dva:DAD186_15460 or bti:BTG_06975 or bcx:BCA_3232

29. ATP:dUMP phosphotransferase (rxn30447_c), EC 2.7.4.4, 2.7.4.9
   ATP + H+ + dUMP <=> ADP + dUDP  (cytosol)
   Genes: fri:FraEuI1c_0317 or bsd:BLASA_0568 or eke:EK0264_12040 or bwd:CT694_00190 or erz:ER308_07000 or now:GBF35_50540 or abam:B1s21122_00345 or euz:DVS28_a4362

30. Dudp Phosphotransferase (rxn33340_c), EC 2.7.4.6
   ATP + dUDP <=> ADP + dUTP  (cytosol)
   Genes: bcer:BCK_00800

31. Dutp Pyrophosphatase (rxn32257_c), EC 3.6.1.19, 3.6.1.23
   H2O + dUTP => PPi + 2 H+ + dUMP  (cytosol)
   Genes: ban:BA_4714 or ave:Arcve_0813 or gct:GC56T3_0826 or pbq:C3V37_07720 or ntr:B0W44_04475

32. 5'-Nucleotidase (Dump) (rxn29956_c), EC 3.1.3.5
   dUMP + H2O => Deoxyuridine + Phosphate  (cytosol)
   Genes: fpla:A4U99_16375 or bcg:BCG9842_B2091 or gen:GM3709_2910 or bthv:CQJ30_17140 or bcef:BcrFT9_03970 or ppol:X809_07520 or saal:L336_0365 or ban:BA_3162 or bana:BARAN1_0251 or bcg:BCG9842_B1027

33. ATP:deoxyuridine 5'-phosphotransferase (rxn01518_c), EC 2.7.1.21
   ATP + Deoxyuridine <=> ADP + H+ + dUMP  (cytosol)
   Genes: bsaf:BSL056_09295 or bwe:BcerKBAB4_5128

34. 5,10-Methylenetetrahydrofolate:dUMP C-methyltransferase (rxn32556_c), EC 2.1.1.45
   5-10-Methylenetetrahydrofolate + dUMP => dTMP + Dihydrofolate  (cytosol)
   Genes: bca:BCE_2266

35. 5'-nucleotidase (dTMP) (rxn29955_c), EC 3.1.3.35, 3.1.3.5
   dTMP + H2O => Thymidine + Phosphate  (cytosol)
   Genes: fpla:A4U99_16375 or bcg:BCG9842_B2091 or gen:GM3709_2910 or bthv:CQJ30_17140 or bcef:BcrFT9_03970 or ppol:X809_07520 or saal:L336_0365 or ban:BA_3162 or bana:BARAN1_0251 or bcg:BCG9842_B1027

36. ATP:thymidine 5'-phosphotransferase (rxn01143_c), EC 2.7.1.21
   Thymidine + ATP <=> dTMP + ADP + H+  (cytosol)
   Genes: bsaf:BSL056_09295 or bwe:BcerKBAB4_5128

37. Thymidine:Phosphate Deoxy-Alpha-D-Ribosyltransferase (rxn01146_c), EC 2.4.2.2, 2.4.2.4
   Phosphate + Thymidine <=> deoxyribose-1-phosphate + Thymine  (cytosol)
   Genes: bcz:BCE33L3842 or bca:BCE_1977

38. 5,6-Dihydrothymine:NAD+ oxidoreductase (rxn01027_c), EC 1.3.1.1
   Dihydrothymine + NAD <=> Thymine + NADH + H+  (cytosol)
   Genes: bcz:pE33L466_0262 or anm:GFC28_991

39. 5-Methylcytosine aminohydrolase (rxn01025_c), EC 3.5.4.1
   5-Methylcytosine + H2O + H+ <=> Thymine + NH3  (cytosol)
   Genes: brk:CWS35_35840 or meye:TL18_00830

40. Dcmp Aminohydrolase (rxn31917_c), EC 3.5.4.12
   H2O + H+ + dCMP <=> NH3 + dUMP  (cytosol)
   Genes: ban:BA_4552

41. Deoxycytidine aminohydrolase (rxn01800_c), EC 3.5.4.14, 3.5.4.5
   H2O + H+ + Deoxycytidine <=> NH3 + Deoxyuridine  (cytosol)
   Genes: bwd:CT694_15210 or btf:YBT020_09870 or ban:BA_4525 or bwd:CT694_18230

42. dGTP:cytidine 5'-phosphotransferase (rxn01510_c), EC 2.7.1.48
   dGTP + Cytidine <=> CMP + H+ + dGDP  (cytosol)
   Genes: bti:BTG_03455 or btf:YBT020_15215 or bwd:CT694_23525 or bwd:CT694_16060 or dva:DAD186_15460 or bti:BTG_06975 or bcx:BCA_3232

43. Cytidine:orthophosphate alpha-D-ribosyltransferase (rxn01648_c), EC 2.4.2.2
   Cytosine + Ribose 1-phosphate => Phosphate + Cytidine  (cytosol)
   Genes: bcz:BCE33L3842 or bca:BCE_1977

44. UTP:cytidine 5'-phosphotransferase (rxn00368_c), EC 2.7.1.48
   UTP + Cytidine <=> UDP + CMP + H+  (cytosol)
   Genes: bti:BTG_03455 or btf:YBT020_15215 or bwd:CT694_23525 or bwd:CT694_16060 or dva:DAD186_15460 or bti:BTG_06975 or bcx:BCA_3232

45. ATP:cytidine 5'-phosphotransferase (rxn00365_c), EC 2.7.1.-, 2.7.1.213, 2.7.1.48
   ATP + Cytidine <=> ADP + CMP + H+  (cytosol)
   Genes: bti:BTG_03455 or btf:YBT020_15215 or bwd:CT694_23525 or bwd:CT694_16060 or dva:DAD186_15460 or bti:BTG_06975 or bcx:BCA_3232

46. GTP:cytidine 5'-phosphotransferase (rxn00369_c), EC 2.7.1.-, 2.7.1.48
   GTP + Cytidine <=> GDP + CMP + H+  (cytosol)
   Genes: bti:BTG_03455 or btf:YBT020_15215 or bwd:CT694_23525 or bwd:CT694_16060 or dva:DAD186_15460 or bti:BTG_06975 or bcx:BCA_3232

47. Cytidine-5'-Monophosphate Phosphohydrolase (rxn32982_c), EC 3.1.3.5, 3.1.3.91
   H2O + CMP => Phosphate + Cytidine  (cytosol)
   Genes: fpla:A4U99_16375 or bcg:BCG9842_B2091 or gen:GM3709_2910 or bthv:CQJ30_17140 or bcef:BcrFT9_03970 or ppol:X809_07520 or saal:L336_0365 or ban:BA_3162 or bana:BARAN1_0251 or bcg:BCG9842_B1027

48. 2',3'-Cyclic UMP 3'-nucleotidohydrolase (rxn19341_c), EC 3.1.4.16
   2',3'-Cyclic UMP + H2O <=> 3'-UMP + H+  (cytosol)
   Genes: gen:GM3709_2910 or bthv:CQJ30_17140 or bcu:BCAH820_4147 or bwd:CT694_19600

49. 3'-nucleotidase (3'-UMP) (rxn17767_c), EC 3.1.3.6
   H2O + 3'-UMP => Phosphate + Uridine  (cytosol)
   Genes: gen:GM3709_2910 or bthv:CQJ30_17140 or bcu:BCAH820_4147 or bwd:CT694_19600

50. 2',3'-Cyclic CMP 3'-nucleotidohydrolase (rxn19340_c), EC 3.1.4.16
   2',3'-Cyclic CMP + H2O <=> 3'-CMP + H+  (cytosol)
   Genes: gen:GM3709_2910 or bthv:CQJ30_17140 or bcu:BCAH820_4147 or bwd:CT694_19600

51. 3'-nucleotidase (3'-cMP) (rxn17766_c), EC 3.1.3.6
   H2O + 3'-CMP => Phosphate + Cytidine  (cytosol)
   Genes: gen:GM3709_2910 or bthv:CQJ30_17140 or bcu:BCAH820_4147 or bwd:CT694_19600

52. ODCase (rxn38244_c), EC 4.1.1.23
   Orotidylic acid + H+ => CO2 + UMP  (cytosol)
   Genes: bca:BCE_3928

53. (Z)-3-ureidoacrylate-peracid amidohydrolase (rxn16794_c), EC 3.5.1.-, 3.5.1.110
   (2Z)-3-(carbamoylamino)prop-2-eneperoxoic acid + H2O <=> (2Z)-3-aminoprop-2-eneperoxoic acid + Carbamate + H+  (cytosol)
   Genes: coh:EAV92_23070 or rtg:NCTC13098_00839

54. Ureidoacrylate Amidohydrolase (rxn16826_c), EC 3.5.1.110
   (2Z)-3-(carbamoylamino)prop-2-enoate + H2O => (2Z)-3-aminoprop-2-enoate + H+ + Carbamate  (cytosol)
   Genes: coh:EAV92_23070 or rtg:NCTC13098_00839

55. Udpglucose Pyrophosphohydrolase (rxn29978_c), EC 3.6.1.45, 3.6.1.8, 3.6.1.9
   H2O + UDP-glucose => 2 H+ + Glucose-1-phosphate + UMP  (cytosol)
   Genes: gan:UMN179_00925

56. ATP:UDP phosphotransferase (rxn33550_c), EC 2.7.4.6
   ATP + UDP <=> ADP + UTP  (cytosol)
   Genes: bcer:BCK_00800

57. CTP synthase (rxn33242_c), EC 6.3.4.2
   H2O + ATP + L-Glutamine + UTP => CTP + ADP + Phosphate + L-Glutamate + 2 H+  (cytosol)
   Genes: hhm:BN341_18130 or bcg:BCG9842_B5491

58. Ctp Diphosphohydrolase (Diphosphate-Forming) (rxn00367_c), EC 3.6.1.-, 3.6.1.65, 3.6.1.8
   CTP + H2O => PPi + CMP + 2 H+  (cytosol)
   Genes: gan:UMN179_00925

59. ATP:CDP phosphotransferase (rxn32981_c), EC 2.7.4.6
   ATP + CDP <=> ADP + CTP  (cytosol)
   Genes: bcer:BCK_00800

60. Utp:Ammonia Ligase (Adp-Forming) (rxn32058_c), EC 6.3.4.2
   ATP + NH3 + UTP => ADP + Phosphate + CTP + 2 H+  (cytosol)
   Genes: hhm:BN341_18130 or bcg:BCG9842_B5491

61. Uridine triphosphate pyrophosphohydrolase (rxn00463_c), EC 3.6.1.19, 3.6.1.8
   H2O + UTP => PPi + 2 H+ + UMP  (cytosol)
   Genes: gan:UMN179_00925

62. Atp:2'-Deoxy-5-Hydroxymethylcytidine-5'-Diphosphate Phosphotransferase (rxn00107_c), EC 2.7.4.6
   2'-Deoxy-5-hydroxymethylcytidine-5'-diphosphate + ATP <=> 2'-Deoxy-5-hydroxymethylcytidine-5'-triphosphate + ADP  (cytosol)
   Genes: bcer:BCK_00800

63. 3-Hydroxypropionate:Nadp+ Oxidoreductase (rxn16149_c), EC 1.1.1.-, 1.1.1.298
   Hydracrylic acid + NADP <=> 3-Oxopropanoate + NADPH + H+  (cytosol)
   Genes: emar:D1013_00140 or pko:PKOR_10310 or rhoz:GXP67_17890 or cavi:CAV_0482 or tmc:LMI_1616

64. Cytidine-5'-Monophosphate Phosphoribohydrolase (rxn15049_c), EC 3.2.2.10
   H2O + CMP <=> Cytosine + alpha-D-Ribose 5-phosphate  (cytosol)
   Genes: mej:Q7A_599

65. Cytosine aminohydrolase (rxn00717_c), EC 3.5.4.1
   H2O + H+ + Cytosine => NH3 + Uracil  (cytosol)
   Genes: brk:CWS35_35840 or meye:TL18_00830

66. CARBPSYN-RXN (rxn38060_c), EC 6.3.5.5
   H2O + 2 ATP + L-Glutamine + H2CO3 => 2 ADP + Phosphate + L-Glutamate + 2 H+ + Carbamoylphosphate  (cytosol)
   Genes: bwd:CT694_20910 or bax:H9401_3837 or haxi:HAALTHF_04080n or bty:Btoyo_0907

67. ASPCARBTRANS-RXN (rxn35448_c), EC 2.1.3.2
   Carbamoylphosphate + L-Aspartate => Phosphate + H+ + N-Carbamoyl-L-aspartate  (cytosol)
   Genes: bwd:CT694_20925

68. Dihydroorotase (rxn35449_c), EC 3.5.2.3
   N-Carbamoyl-L-aspartate + H+ <=> S-Dihydroorotate + H2O  (cytosol)
   Genes: ban:BA_4027 or btf:YBT020_23910

69. (S)-Dihydroorotate:Nad+ Oxidoreductase (rxn01361_c), EC 1.3.1.14, 1.3.3.2
   NAD + S-Dihydroorotate <=> Orotate + NADH + H+  (cytosol)
   Genes: metz:METMT2_1214 or ban:BA_4023 or mmh:Mmah_1462

70. (S)-dihydroorotate:quinone oxidoreductase (rxn31423_c), EC 1.3.5.2
   S-Dihydroorotate + Chinone <=> Orotate + Quinol  (cytosol)
   Genes: lfb:C1X05_15450

71. OPRT (rxn38243_c), EC 2.4.2.10
   PPi + H+ + Orotidylic acid <=> PRPP + Orotate  (cytosol)
   Genes: btk:BT9727_3624 or pds:CAY62_13525

72. Cytidylate Kinase (rxn27766_c), EC 2.7.4.14, 2.7.4.25
   ATP + CMP + H+ <=> ADP + CDP  (cytosol)
   Genes: bca:BCE_1623

73. P1,P4-Bis(5'-Uridyl)-Tetraphosphate Uridylohydrolase (rxn00714_c), EC 3.6.1.17
   UppppU + H2O => UTP + H+ + UMP  (cytosol)
   Genes: rch:RUM_04020

74. 5'-Nucleotidase (Dcmp) (rxn29952_c), EC 3.1.3.-, 3.1.3.5
   dCMP + H2O => Deoxycytidine + Phosphate  (cytosol)
   Genes: fpla:A4U99_16375 or bcg:BCG9842_B2091 or gen:GM3709_2910 or bthv:CQJ30_17140 or bcef:BcrFT9_03970 or ppol:X809_07520 or saal:L336_0365 or ban:BA_3162 or bana:BARAN1_0251 or bcg:BCG9842_B1027

75. ATP:deoxycitidine 5'-phosphotransferase (rxn01220_c), EC 2.7.1.145, 2.7.1.74
   ATP + Deoxycytidine <=> ADP + H+ + dCMP  (cytosol)
   Genes: bwd:CT694_00100

Genes: bcz:pE33L466_0262, anm:GFC28_991, bti:BTG_03455, btf:YBT020_15215, bwd:CT694_23525, bwd:CT694_16060, dva:DAD186_15460, bti:BTG_06975, bcx:BCA_3232, fpla:A4U99_16375, bcg:BCG9842_B2091, gen:GM3709_2910, bthv:CQJ30_17140, bcef:BcrFT9_03970, ppol:X809_07520, saal:L336_0365, ban:BA_3162, bana:BARAN1_0251, bcg:BCG9842_B1027, hhm:BN341_18130, bcg:BCG9842_B5491, bsaf:BSL056_09295, bwe:BcerKBAB4_5128, fri:FraEuI1c_0317, bsd:BLASA_0568, eke:EK0264_12040, bwd:CT694_00190, erz:ER308_07000, now:GBF35_50540, abam:B1s21122_00345, euz:DVS28_a4362, ban:BA_4027, btf:YBT020_23910, bcz:BCE33L3842, bca:BCE_1977, olo:ADJ70_08330, ban:BA_1483, btm:MC28_3379, metz:METMT2_1214, ban:BA_4023, mmh:Mmah_1462, brk:CWS35_35840, meye:TL18_00830, bcu:BCAH820_4147, bwd:CT694_19600, bwd:CT694_20925, mauu:NCTC10437_03774, bty:Btoyo_2362, myz:BK054_01695, bcef:BcrFT9_01273, tfa:BW733_11380, bprs:CK3_07190, bon:A361_27325, hcv:FTV88_2844, bts:Btus_0360, ccyn:CGC48_08115, yti:FNA67_14285, taci:TDSAC_0959, bwd:CT694_20935, ban:BA_5557, bca:BCE_3928, ban:BA_4714, ave:Arcve_0813, gct:GC56T3_0826, pbq:C3V37_07720, ntr:B0W44_04475, bwd:CT694_15210, btf:YBT020_09870, ban:BA_4525, bwd:CT694_18230, coh:EAV92_23070, rtg:NCTC13098_00839, gan:UMN179_00925, bwd:CT694_09595, bwd:CT694_20595, bca:BCE_1623, bcr:BCAH187_A1510, bcg:BCG9842_B3937, pzi:CWO85_01355, bcz:BCE33L1242, bcer:BCK_00800, emar:D1013_00140, pko:PKOR_10310, rhoz:GXP67_17890, cavi:CAV_0482, tmc:LMI_1616, mej:Q7A_599, bwd:CT694_20910, bax:H9401_3837, haxi:HAALTHF_04080n, bty:Btoyo_0907, lfb:C1X05_15450, rch:RUM_04020, bca:BCE_2266, ban:BA_4552, btk:BT9727_3624, pds:CAY62_13525, bwd:CT694_00100